# Arabinogalactan biosynthesis - Mycobacterium - Streptomyces yunnanensis
KEGG pathway syun00572
Organism: Streptomyces yunnanensis (Prokaryotes > Bacteria > Actinomycetota > Streptomyces)
The steps and any description are KEGG's general ones. This genome's genes are matched to them by orthology.
Class: Metabolism > Glycan biosynthesis and metabolism

[Reactions]
- Decaprenol phosphate + UDP-N-acetyl-D-glucosamine => GlcNAc-pyrophosphoryldecaprenol. UDP-N-acetyl-D-glucosamine + Decaprenol phosphate <=> UMP + GlcNAc-pyrophosphoryldecaprenol (R12075, EC 2.7.8.35). Catalysed by UDP-GlcNAc:undecaprenyl-phosphate/decaprenyl-phosphate GlcNAc-1-phosphate transferase: MOV08_14620.

[Other genes on the map]
- MOV08_28230: alpha-(1->3)-arabinofuranosyltransferase [K16648; EC 2.4.2.-]
